One subsystem of EMBL GEMs Pseudarthrobacter chlorophenolicus A6, a genome-scale metabolic model of Pseudarthrobacter chlorophenolicus A6: 108 reactions and 44 genes.
The model file names no subsystems; reactions are grouped by the subsystem or pathway that their identifiers have in BiGG, VMH, KEGG or MetaCyc, so a group may be only a fragment of its pathway.

1. 3-oxoacyl-[acyl-carrier-protein] reductase (n-C4:0), EC 1.1.1.100
   Acetoacetyl-ACP + H+ + Nicotinamide adenine dinucleotide phosphate - reduced <=> (3R)-3-Hydroxyacyl-[acyl-carrier protein] + Nicotinamide adenine dinucleotide phosphate  (cytosol)
   Genes: WP_015937087.1 or WP_015938167.1 or WP_015938841.1 or WP_043794501.1 or WP_081434863.1

2. 3-hydroxyacyl-[acyl-carrier-protein] dehydratase (n-C4:0), EC 4.2.1.58
   (3R)-3-Hydroxyacyl-[acyl-carrier protein] => But-2-enoyl-[acyl-carrier protein] + H2O  (cytosol)

3. Enoyl-[acyl-carrier-protein] reductase (NADH) (n-C4:0), EC 2.3.1.-
   But-2-enoyl-[acyl-carrier protein] + H+ + Nicotinamide adenine dinucleotide - reduced => Butyryl-ACP (n-C4:0ACP) + Nicotinamide adenine dinucleotide  (cytosol)

4. 3-oxoacyl-[acyl-carrier-protein] synthase (n-C6:0), EC 2.3.1.86
   Butyryl-ACP (n-C4:0ACP) + H+ + Malonyl-[acyl-carrier protein] => 3-Oxohexanoyl-[acyl-carrier protein] + Acyl carrier protein + CO2  (cytosol)
   Genes: WP_015937392.1 or WP_015937544.1

5. 3-oxoacyl-[acyl-carrier-protein] reductase (n-C6:0), EC 2.3.1.86
   3-Oxohexanoyl-[acyl-carrier protein] + H+ + Nicotinamide adenine dinucleotide phosphate - reduced <=> (R)-3-Hydroxyhexanoyl-[acyl-carrier protein] + Nicotinamide adenine dinucleotide phosphate  (cytosol)
   Genes: WP_015937087.1 or WP_015938167.1 or WP_015938841.1 or WP_043794501.1 or WP_081434863.1

6. 3-hydroxyacyl-[acyl-carrier-protein] dehydratase (n-C6:0), EC 4.2.1.59
   (R)-3-Hydroxyhexanoyl-[acyl-carrier protein] => H2O + Trans-Hex-2-enoyl-[acyl-carrier protein]  (cytosol)

7. Enoyl-[acyl-carrier-protein] reductase (NADPH) (n-C6:0), EC 2.3.1.86
   H+ + Nicotinamide adenine dinucleotide phosphate - reduced + Trans-Hex-2-enoyl-[acyl-carrier protein] => Hexanoyl-ACP (n-C6:0ACP) + Nicotinamide adenine dinucleotide phosphate  (cytosol)

8. 3-oxoacyl-[acyl-carrier-protein] synthase (n-C8:0), EC 2.3.1.86
   H+ + Hexanoyl-ACP (n-C6:0ACP) + Malonyl-[acyl-carrier protein] => 3-Oxooctanoyl-[acyl-carrier protein] + Acyl carrier protein + CO2  (cytosol)
   Genes: WP_015937392.1 or WP_015937544.1

9. 3-oxoacyl-[acyl-carrier-protein] reductase (n-C8:0), EC 2.3.1.86
   3-Oxooctanoyl-[acyl-carrier protein] + H+ + Nicotinamide adenine dinucleotide phosphate - reduced <=> (R)-3-Hydroxyoctanoyl-[acyl-carrier protein] + Nicotinamide adenine dinucleotide phosphate  (cytosol)
   Genes: WP_015937087.1 or WP_015938167.1 or WP_015938841.1 or WP_043794501.1 or WP_081434863.1

10. Acyl-[acyl-carrier-protein] synthetase (n-C14:0), EC 6.2.1.20
   Acyl carrier protein + ATP + Tetradecanoate (n-C14:0) => AMP + Myristoyl-ACP (n-C14:0ACP) + Diphosphate  (cytosol)
   Genes: WP_015935673.1 or WP_015936757.1

11. 3-oxoacyl-[acyl-carrier-protein] synthase (n-C16:0), EC 2.3.1.86
   H+ + Malonyl-[acyl-carrier protein] + Myristoyl-ACP (n-C14:0ACP) => 3-Oxohexadecanoyl-[acyl-carrier protein] + Acyl carrier protein + CO2  (cytosol)
   Genes: WP_015937392.1 or WP_015937544.1

12. 3-oxoacyl-[acyl-carrier-protein] reductase (n-C16:0), EC 2.3.1.86
   3-Oxohexadecanoyl-[acyl-carrier protein] + H+ + Nicotinamide adenine dinucleotide phosphate - reduced <=> R-3-hydroxypalmitoyl-[acyl-carrier protein] + Nicotinamide adenine dinucleotide phosphate  (cytosol)
   Genes: WP_015937087.1 or WP_015938167.1 or WP_015938841.1 or WP_043794501.1 or WP_081434863.1

13. 3-hydroxyacyl-[acyl-carrier-protein] dehydratase (n-C16:0), EC 4.2.1.59
   R-3-hydroxypalmitoyl-[acyl-carrier protein] => H2O + Trans-Hexadec-2-enoyl-[acyl-carrier protein]  (cytosol)

14. Enoyl-[acyl-carrier-protein] reductase (NADH) (n-C16:0), EC 1.3.1.9
   H+ + Nicotinamide adenine dinucleotide - reduced + Trans-Hexadec-2-enoyl-[acyl-carrier protein] => Nicotinamide adenine dinucleotide + Palmitoyl-ACP (n-C16:0ACP)  (cytosol)

15. 3-oxoacyl-[acyl-carrier-protein] synthase (n-C18:0), EC 2.3.1.41
   H+ + Malonyl-[acyl-carrier protein] + Palmitoyl-ACP (n-C16:0ACP) => 3-Oxooctadecanoyl-[acyl-carrier protein] + Acyl carrier protein + CO2  (cytosol)
   Genes: WP_015937392.1 or WP_015937544.1

16. 3-oxoacyl-[acyl-carrier-protein] reductase (n-C18:0), EC 1.1.1.100
   3-Oxooctadecanoyl-[acyl-carrier protein] + H+ + Nicotinamide adenine dinucleotide phosphate - reduced <=> (R)-3-Hydroxyoctadecanoyl-[acyl-carrier protein] + Nicotinamide adenine dinucleotide phosphate  (cytosol)
   Genes: WP_015937087.1 or WP_015938167.1 or WP_015938841.1 or WP_043794501.1 or WP_081434863.1

17. 3-hydroxyacyl-[acyl-carrier-protein] dehydratase (n-C18:0), EC 4.2.1.61
   (R)-3-Hydroxyoctadecanoyl-[acyl-carrier protein] => H2O + Trans-octadec-2-enoyl-[acyl-carrier protein]  (cytosol)

18. Enoyl-[acyl-carrier-protein] reductase (NADPH) (n-C18:0), EC 1.3.1.10
   H+ + Nicotinamide adenine dinucleotide phosphate - reduced + Trans-octadec-2-enoyl-[acyl-carrier protein] => Nicotinamide adenine dinucleotide phosphate + Octadecanoyl-ACP (n-C18:0ACP)  (cytosol)

19. Acyl-[acyl-carrier-protein] synthetase  (n-C14:1), EC 6.2.1.20
   Acyl carrier protein + ATP + Tetradecenoate (n-C14:1) => AMP + Diphosphate + Cis-tetradec-7-enoyl-[acyl-carrier protein] (n-C14:1)  (cytosol)
   Genes: WP_015935673.1 or WP_015936757.1

20. 3-oxoacyl-[acyl-carrier-protein] synthase (n-C16:1), EC 2.3.1.41
   H+ + Malonyl-[acyl-carrier protein] + Cis-tetradec-7-enoyl-[acyl-carrier protein] (n-C14:1) => 3-oxo-cis-palm-9-eoyl-[acyl-carrier protein] + Acyl carrier protein + CO2  (cytosol)
   Genes: WP_015937392.1 or WP_015937544.1

21. 3-oxoacyl-[acyl-carrier-protein] reductase (n-C16:1), EC 1.1.1.100
   3-oxo-cis-palm-9-eoyl-[acyl-carrier protein] + H+ + Nicotinamide adenine dinucleotide phosphate - reduced => (R)-3-hydroxy-cis-palm-9-eoyl-[acyl-carrier protein] + Nicotinamide adenine dinucleotide phosphate  (cytosol)
   Genes: WP_015937087.1 or WP_015938167.1 or WP_015938841.1 or WP_043794501.1 or WP_081434863.1

22. 3-hydroxyacyl-[acyl-carrier-protein] dehydratase (n-C16:1), EC 4.2.1.61
   (R)-3-hydroxy-cis-palm-9-eoyl-[acyl-carrier protein] => H2O + Trans-3-cis-9-palmitoleoyl-[acyl-carrier protein]  (cytosol)

23. Enoyl-[acyl-carrier-protein] reductase (NADH) (n-C16:1), EC 1.3.1.9
   H+ + Nicotinamide adenine dinucleotide - reduced + Trans-3-cis-9-palmitoleoyl-[acyl-carrier protein] => Cis-hexadec-9-enoyl-[acyl-carrier protein] (n-C16:1) + Nicotinamide adenine dinucleotide  (cytosol)

24. 3-oxoacyl-[acyl-carrier-protein] synthase (n-C18:1), EC 2.3.1.179
   H+ + Cis-hexadec-9-enoyl-[acyl-carrier protein] (n-C16:1) + Malonyl-[acyl-carrier protein] => 3-oxo-cis-vacc-11-enoyl-[acyl-carrier protein] + Acyl carrier protein + CO2  (cytosol)
   Genes: WP_015937392.1 or WP_015937544.1

25. 3-oxoacyl-[acyl-carrier-protein] reductase (n-C18:1), EC 1.1.1.100
   3-oxo-cis-vacc-11-enoyl-[acyl-carrier protein] + H+ + Nicotinamide adenine dinucleotide phosphate - reduced => (R)-3-hydroxy-cis-vacc-11-enoyl-[acyl-carrier protein] + Nicotinamide adenine dinucleotide phosphate  (cytosol)
   Genes: WP_015937087.1 or WP_015938167.1 or WP_015938841.1 or WP_043794501.1 or WP_081434863.1

26. 3-hydroxyacyl-[acyl-carrier-protein] dehydratase (n-C18:1), EC 4.2.1.61
   (R)-3-hydroxy-cis-vacc-11-enoyl-[acyl-carrier protein] => H2O + Trans-3-cis-11-vacceoyl-[acyl-carrier protein]  (cytosol)

27. Enoyl-[acyl-carrier-protein] reductase (NADH) (n-C18:1), EC 1.3.1.9
   H+ + Nicotinamide adenine dinucleotide - reduced + Trans-3-cis-11-vacceoyl-[acyl-carrier protein] => Nicotinamide adenine dinucleotide + Cis-octadec-11-enoyl-[acyl-carrier protein] (n-C18:1)  (cytosol)

28. Acyl-[acyl-carrier-protein] synthetase  (n-C16:0), EC 6.2.1.20
   Acyl carrier protein + ATP + Hexadecanoate (n-C16:0) => AMP + Palmitoyl-ACP (n-C16:0ACP) + Diphosphate  (cytosol)
   Genes: WP_015935673.1 or WP_015936757.1

29. Acyl-[acyl-carrier-protein] synthetase  (n-C16:1)
   Acyl carrier protein + ATP + Hexadecenoate (n-C16:1) => AMP + Cis-hexadec-9-enoyl-[acyl-carrier protein] (n-C16:1) + Diphosphate  (cytosol)
   Genes: WP_015935673.1 or WP_015936757.1

30. Acyl-[acyl-carrier-protein] synthetase  (n-C18:1)
   Acyl carrier protein + ATP + Octadecenoate (n-C18:1) => AMP + Cis-octadec-11-enoyl-[acyl-carrier protein] (n-C18:1) + Diphosphate  (cytosol)
   Genes: WP_015935673.1 or WP_015936757.1

31. Acyl-[acyl-carrier-protein] synthetase  (n-C18:0), EC 6.2.1.20
   Acyl carrier protein + ATP + Octadecanoate (n-C18:0) => AMP + Octadecanoyl-ACP (n-C18:0ACP) + Diphosphate  (cytosol)
   Genes: WP_015935673.1 or WP_015936757.1

32. Acyl-[acyl-carrier-protein] synthetase  (n-C12:0), EC 6.2.1.
   Acyl carrier protein + ATP + Dodecanoate (n-C12:0) => AMP + Dodecanoyl-ACP (n-C12:0ACP) + Diphosphate  (cytosol)
   Genes: WP_015935673.1 or WP_015936757.1

33. 3-oxoacyl-[acyl-carrier-protein] synthase (n-C14:0), EC 2.3.1.86
   Dodecanoyl-ACP (n-C12:0ACP) + H+ + Malonyl-[acyl-carrier protein] => 3-Oxotetradecanoyl-[acyl-carrier protein] + Acyl carrier protein + CO2  (cytosol)
   Genes: WP_015937392.1 or WP_015937544.1

34. 3-oxoacyl-[acyl-carrier-protein] reductase (n-C14:0), EC 2.3.1.86
   3-Oxotetradecanoyl-[acyl-carrier protein] + H+ + Nicotinamide adenine dinucleotide phosphate - reduced <=> (R)-3-Hydroxytetradecanoyl-[acyl-carrier protein] + Nicotinamide adenine dinucleotide phosphate  (cytosol)
   Genes: WP_015937087.1 or WP_015938167.1 or WP_015938841.1 or WP_043794501.1 or WP_081434863.1

35. Acyl-[acyl-carrier-protein] synthetase  (n-C10:0), EC 6.2.1.20
   Acyl carrier protein + ATP + Decanoate (n-C10:0) => AMP + Decanoyl-ACP (n-C10:0ACP) + Diphosphate  (cytosol)
   Genes: WP_015935673.1 or WP_015936757.1

36. 3-oxoacyl-[acyl-carrier-protein] synthase (n-C12:0), EC 2.3.1.86
   Decanoyl-ACP (n-C10:0ACP) + H+ + Malonyl-[acyl-carrier protein] => 3-Oxododecanoyl-[acyl-carrier protein] + Acyl carrier protein + CO2  (cytosol)
   Genes: WP_015937392.1 or WP_015937544.1

37. 3-oxoacyl-[acyl-carrier-protein] reductase (n-C12:0), EC 2.3.1.86
   3-Oxododecanoyl-[acyl-carrier protein] + H+ + Nicotinamide adenine dinucleotide phosphate - reduced <=> (R)-3-Hydroxydodecanoyl-[acyl-carrier protein] + Nicotinamide adenine dinucleotide phosphate  (cytosol)
   Genes: WP_015937087.1 or WP_015938167.1 or WP_015938841.1 or WP_043794501.1 or WP_081434863.1

38. Acyl-[acyl-carrier-protein] synthetase  (n-C8:0), EC 6.2.1.
   Acyl carrier protein + ATP + Octanoate (n-C8:0) => AMP + Octanoyl-ACP (n-C8:0ACP) + Diphosphate  (cytosol)
   Genes: WP_015935673.1 or WP_015936757.1

39. 3-oxoacyl-[acyl-carrier-protein] synthase (n-C10:0), EC 2.3.1.86
   H+ + Malonyl-[acyl-carrier protein] + Octanoyl-ACP (n-C8:0ACP) => 3-Oxodecanoyl-[acyl-carrier protein] + Acyl carrier protein + CO2  (cytosol)
   Genes: WP_015937392.1 or WP_015937544.1

40. 3-oxoacyl-[acyl-carrier-protein] reductase (n-C10:0), EC 2.3.1.86
   3-Oxodecanoyl-[acyl-carrier protein] + H+ + Nicotinamide adenine dinucleotide phosphate - reduced <=> (R)-3-Hydroxydecanoyl-[acyl-carrier protein] + Nicotinamide adenine dinucleotide phosphate  (cytosol)
   Genes: WP_015937087.1 or WP_015938167.1 or WP_015938841.1 or WP_043794501.1 or WP_081434863.1

41. 3-hydroxyacyl-[acyl-carrier-protein] dehydratase (n-C10:0), EC 4.2.1.59
   (R)-3-Hydroxydecanoyl-[acyl-carrier protein] => H2O + Trans-Dec-2-enoyl-[acyl-carrier protein]  (cytosol)

42. Trans-2-decenoyl-ACP isomerase
   Trans-Dec-2-enoyl-[acyl-carrier protein] <=> Cis-dec-3-enoyl-[acyl-carrier protein] (n-C10:1)  (cytosol)

43. 3-oxoacyl-[acyl-carrier-protein] synthase (n-C12:1), EC 2.3.1.41
   Cis-dec-3-enoyl-[acyl-carrier protein] (n-C10:1) + H+ + Malonyl-[acyl-carrier protein] => 3-oxo-cis-dodec-5-enoyl-[acyl-carrier protein] + Acyl carrier protein + CO2  (cytosol)
   Genes: WP_015937392.1 or WP_015937544.1

44. 3-oxoacyl-[acyl-carrier-protein] reductase (n-C12:1), EC 1.1.1.100
   3-oxo-cis-dodec-5-enoyl-[acyl-carrier protein] + H+ + Nicotinamide adenine dinucleotide phosphate - reduced => (R)-3-hydroxy-cis-dodec-5-enoyl-[acyl-carrier protein] + Nicotinamide adenine dinucleotide phosphate  (cytosol)
   Genes: WP_015937087.1 or WP_015938167.1 or WP_015938841.1 or WP_043794501.1 or WP_081434863.1

45. 3-hydroxyacyl-[acyl-carrier-protein] dehydratase (n-C12:1), EC 4.2.1.61
   (R)-3-hydroxy-cis-dodec-5-enoyl-[acyl-carrier protein] => H2O + Trans-3-cis-5-dodecenoyl-[acyl-carrier protein]  (cytosol)

46. Enoyl-[acyl-carrier-protein] reductase (NADPH) (n-C12:1), EC 1.3.1.10
   H+ + Nicotinamide adenine dinucleotide phosphate - reduced + Trans-3-cis-5-dodecenoyl-[acyl-carrier protein] => Cis-dodec-5-enoyl-[acyl-carrier protein] (n-C12:1) + Nicotinamide adenine dinucleotide phosphate  (cytosol)

47. 3-oxoacyl-[acyl-carrier-protein] synthase (n-C14:1), EC 2.3.1.41
   Cis-dodec-5-enoyl-[acyl-carrier protein] (n-C12:1) + H+ + Malonyl-[acyl-carrier protein] => 3-oxo-cis-myristol-7-eoyl-[acyl-carrier protein] + Acyl carrier protein + CO2  (cytosol)
   Genes: WP_015937392.1 or WP_015937544.1

48. 3-oxoacyl-[acyl-carrier-protein] reductase (n-C14:1), EC 1.1.1.100
   3-oxo-cis-myristol-7-eoyl-[acyl-carrier protein] + H+ + Nicotinamide adenine dinucleotide phosphate - reduced => (R)-3-hydroxy-cis-myristol-7-eoyl-[acyl-carrier protein] + Nicotinamide adenine dinucleotide phosphate  (cytosol)
   Genes: WP_015937087.1 or WP_015938167.1 or WP_015938841.1 or WP_043794501.1 or WP_081434863.1

49. 3-hydroxyacyl-[acyl-carrier-protein] dehydratase (n-C14:1), EC 4.2.1.61
   (R)-3-hydroxy-cis-myristol-7-eoyl-[acyl-carrier protein] => H2O + Trans-3-cis-7-myristoleoyl-[acyl-carrier protein]  (cytosol)

50. Enoyl-[acyl-carrier-protein] reductase (NADH) (n-C14:1), EC 1.3.1.9
   H+ + Nicotinamide adenine dinucleotide - reduced + Trans-3-cis-7-myristoleoyl-[acyl-carrier protein] => Nicotinamide adenine dinucleotide + Cis-tetradec-7-enoyl-[acyl-carrier protein] (n-C14:1)  (cytosol)

51. Enoyl-[acyl-carrier-protein] reductase (NADPH) (n-C4:0), EC 2.3.1.86
   But-2-enoyl-[acyl-carrier protein] + H+ + Nicotinamide adenine dinucleotide phosphate - reduced => Butyryl-ACP (n-C4:0ACP) + Nicotinamide adenine dinucleotide phosphate  (cytosol)

52. D-alanine-D-alanine ligase (reversible), EC 6.3.2.4
   2 D-Alanine + ATP <=> ADP + D-Alanyl-D-alanine + H+ + Phosphate  (cytosol)
   Genes: WP_015937431.1

53. UDP-N-acetylmuramoyl-L-alanyl-D-glutamyl-meso-2,6-diaminopimeloyl-D-alanyl-D-alanine synthetase, EC 6.3.2.10
   D-Alanyl-D-alanine + ATP + UDP-N-acetylmuramoyl-L-alanyl-D-gamma-glutamyl-meso-2,6-diaminopimelate => ADP + H+ + Phosphate + UDP-N-acetylmuramoyl-L-alanyl-D-glutamyl-meso-2,6-diaminopimeloyl-D-alanyl-D-alanine  (cytosol)
   Genes: WP_015936775.1

54. Phospho-N-acetylmuramoyl-pentapeptide-transferase (meso-2,6-diaminopimelate), EC 2.7.8.13
   Undecaprenyl phosphate + UDP-N-acetylmuramoyl-L-alanyl-D-glutamyl-meso-2,6-diaminopimeloyl-D-alanyl-D-alanine => Undecaprenyl-diphospho-N-acetylmuramoyl-L-alanyl-D-glutamyl-meso-2,6-diaminopimeloyl-D-alanyl-D-alanine + UMP  (cytosol)
   Genes: WP_015936776.1

55. UDP-N-acetylglucosamine-N-acetylmuramyl-(pentapeptide)pyrophosphoryl-undecaprenol N-acetylglucosamine transferase, EC 2.4.1.227
   UDP-N-acetyl-D-glucosamine + Undecaprenyl-diphospho-N-acetylmuramoyl-L-alanyl-D-glutamyl-meso-2,6-diaminopimeloyl-D-alanyl-D-alanine => H+ + Undecaprenyl-diphospho-N-acetylmuramoyl-(N-acetylglucosamine)-L-ala-D-glu-meso-2,6-diaminopimeloyl-D-ala-D-ala + UDP  (cytosol)
   Genes: WP_015936779.1

56. Fatty-acid-CoA ligase (decanoate transport via vectoral Co-A coupling)
   ATP [cytosol] + Coenzyme A [cytosol] + Decanoate (n-C10:0) [periplasm] + H+ [periplasm] => AMP [cytosol] + Decanoyl-CoA (n-C10:0CoA) [cytosol] + H+ [cytosol] + Diphosphate [cytosol]
   Genes: WP_015936488.1 or WP_015937929.1

57. Fatty-acid-CoA thioesterase (decanoate), EC 3.1.2.2
   Decanoyl-CoA (n-C10:0CoA) + H2O => Coenzyme A + Decanoate (n-C10:0) + H+  (cytosol)
   Genes: WP_015937355.1

58. Fatty-acid-CoA ligase (dodecanoate transport via vectoral Co-A coupling)
   ATP [cytosol] + Coenzyme A [cytosol] + Dodecanoate (n-C12:0) [periplasm] + H+ [periplasm] => AMP [cytosol] + Dodecanoyl-CoA (n-C12:0CoA) [cytosol] + H+ [cytosol] + Diphosphate [cytosol]
   Genes: WP_015936488.1 or WP_015937929.1

59. Fatty-acid-CoA thioesterase (dodecanoate), EC 3.1.2.2
   Dodecanoyl-CoA (n-C12:0CoA) + H2O => Coenzyme A + Dodecanoate (n-C12:0) + H+  (cytosol)
   Genes: WP_015937355.1

60. Fatty-acid-CoA ligase (tetradecanoate transport via vectoral Co-A coupling)
   ATP [cytosol] + Coenzyme A [cytosol] + H+ [periplasm] + Tetradecanoate (n-C14:0) [periplasm] => AMP [cytosol] + H+ [cytosol] + Diphosphate [cytosol] + Tetradecanoyl-CoA (n-C14:0CoA) [cytosol]
   Genes: WP_015936488.1 or WP_015937929.1

61. Fatty-acid-CoA thioesterase (tetradecanoate), EC 3.1.2.2
   H2O + Tetradecanoyl-CoA (n-C14:0CoA) => Coenzyme A + H+ + Tetradecanoate (n-C14:0)  (cytosol)
   Genes: WP_015937355.1 or WP_043794918.1

62. Fatty-acid-CoA ligase (tetradecenoate transport via vectoral Co-A coupling)
   ATP [cytosol] + Coenzyme A [cytosol] + H+ [periplasm] + Tetradecenoate (n-C14:1) [periplasm] => AMP [cytosol] + H+ [cytosol] + Diphosphate [cytosol] + Tetradecenoyl-CoA (n-C14:1CoA) [cytosol]
   Genes: WP_015936488.1 or WP_015937929.1

63. Fatty-acid-CoA thioesterase (tetradecenoate)
   H2O + Tetradecenoyl-CoA (n-C14:1CoA) => Coenzyme A + H+ + Tetradecenoate (n-C14:1)  (cytosol)
   Genes: WP_015937355.1

64. Fatty-acid-CoA ligase (hexadecanoate transport via vectoral Co-A coupling)
   ATP [cytosol] + Coenzyme A [cytosol] + H+ [periplasm] + Hexadecanoate (n-C16:0) [periplasm] => AMP [cytosol] + H+ [cytosol] + Palmitoyl-CoA (n-C16:0CoA) [cytosol] + Diphosphate [cytosol]
   Genes: WP_015936488.1 or WP_015937929.1

65. Fatty-acid-CoA thioesterase (hexadecanoate), EC 3.1.2.22
   H2O + Palmitoyl-CoA (n-C16:0CoA) => Coenzyme A + H+ + Hexadecanoate (n-C16:0)  (cytosol)
   Genes: WP_015937355.1 or WP_043794918.1

66. Fatty-acid-CoA ligase (hexadecenoate transport via vectoral Co-A coupling)
   ATP [cytosol] + Coenzyme A [cytosol] + H+ [periplasm] + Hexadecenoate (n-C16:1) [periplasm] => AMP [cytosol] + H+ [cytosol] + Hexadecenoyl-CoA (n-C16:1CoA) [cytosol] + Diphosphate [cytosol]
   Genes: WP_015936488.1 or WP_015937929.1

67. Fatty-acid-CoA thioesterase (hexadecenoate)
   H2O + Hexadecenoyl-CoA (n-C16:1CoA) => Coenzyme A + H+ + Hexadecenoate (n-C16:1)  (cytosol)
   Genes: WP_015937355.1 or WP_043794918.1

68. Fatty-acid-CoA ligase (octadecanoate transport via vectoral Co-A coupling)
   ATP [cytosol] + Coenzyme A [cytosol] + H+ [periplasm] + Octadecanoate (n-C18:0) [periplasm] => AMP [cytosol] + H+ [cytosol] + Diphosphate [cytosol] + Stearoyl-CoA (n-C18:0CoA) [cytosol]
   Genes: WP_015936488.1 or WP_015937929.1

69. Fatty-acid-CoA thioesterase (octadecanoate), EC 3.1.2.2
   H2O + Stearoyl-CoA (n-C18:0CoA) => Coenzyme A + H+ + Octadecanoate (n-C18:0)  (cytosol)
   Genes: WP_015937355.1

70. Fatty-acid-CoA ligase (octadecenoate transport via vectoral Co-A coupling)
   ATP [cytosol] + Coenzyme A [cytosol] + H+ [periplasm] + Octadecenoate (n-C18:1) [periplasm] => AMP [cytosol] + H+ [cytosol] + Octadecenoyl-CoA (n-C18:1CoA) [cytosol] + Diphosphate [cytosol]
   Genes: WP_015936488.1 or WP_015937929.1

71. Fatty-acid-CoA thioesterase (octadecenoate)
   H2O + Octadecenoyl-CoA (n-C18:1CoA) => Coenzyme A + H+ + Octadecenoate (n-C18:1)  (cytosol)
   Genes: WP_015937355.1

72. Fatty-acid-CoA ligase (hexanoate transport via vectoral Co-A coupling)
   ATP [cytosol] + Coenzyme A [cytosol] + H+ [periplasm] + Hexanoate (n-C6:0) [periplasm] => AMP [cytosol] + H+ [cytosol] + Hexanoyl-CoA (n-C6:0CoA) [cytosol] + Diphosphate [cytosol]
   Genes: WP_015936488.1 or WP_015937929.1

73. Fatty-acid-CoA thioesterase (hexanoate)
   H2O + Hexanoyl-CoA (n-C6:0CoA) => Coenzyme A + H+ + Hexanoate (n-C6:0)  (cytosol)
   Genes: WP_015937355.1

74. Fatty-acid-CoA ligase (octanoate transport via vectoral Co-A coupling)
   ATP [cytosol] + Coenzyme A [cytosol] + H+ [periplasm] + Octanoate (n-C8:0) [periplasm] => AMP [cytosol] + H+ [cytosol] + Octanoyl-CoA (n-C8:0CoA) [cytosol] + Diphosphate [cytosol]
   Genes: WP_015936488.1 or WP_015937929.1

75. Fatty-acid-CoA thioesterase (octanoate)
   H2O + Octanoyl-CoA (n-C8:0CoA) => Coenzyme A + H+ + Octanoate (n-C8:0)  (cytosol)
   Genes: WP_015937355.1

76. Glucosamine-1-phosphate N-acetyltransferase, EC 2.3.1.157
   Acetyl-CoA + D-Glucosamine 1-phosphate => N-Acetyl-D-glucosamine 1-phosphate + Coenzyme A + H+  (cytosol)
   Genes: WP_015936501.1

77. UDP-N-acetylglucosamine diphosphorylase, EC 2.7.7.23
   N-Acetyl-D-glucosamine 1-phosphate + H+ + UTP => Diphosphate + UDP-N-acetyl-D-glucosamine  (cytosol)
   Genes: WP_015936501.1

78. UDP-N-acetylglucosamine 1-carboxyvinyltransferase, EC 2.5.1.7
   Phosphoenolpyruvate + UDP-N-acetyl-D-glucosamine => Phosphate + UDP-N-acetyl-3-O-(1-carboxyvinyl)-D-glucosamine  (cytosol)
   Genes: WP_015937434.1 or WP_015938797.1

79. UDP-N-acetylenolpyruvoylglucosamine reductase, EC 1.3.1.98
   H+ + Nicotinamide adenine dinucleotide phosphate - reduced + UDP-N-acetyl-3-O-(1-carboxyvinyl)-D-glucosamine => Nicotinamide adenine dinucleotide phosphate + UDP-N-acetylmuramate  (cytosol)
   Genes: WP_043794707.1

80. UDP-N-acetylmuramoyl-L-alanine synthetase, EC 6.3.2.8
   L-Alanine + ATP + UDP-N-acetylmuramate => ADP + H+ + Phosphate + UDP-N-acetylmuramoyl-L-alanine  (cytosol)
   Genes: WP_015936780.1

81. UDP-N-acetylmuramoyl-L-alanyl-D-glutamate synthetase, EC 6.3.2.9
   ATP + D-Glutamate + UDP-N-acetylmuramoyl-L-alanine => ADP + H+ + Phosphate + UDP-N-acetylmuramoyl-L-alanyl-D-glutamate  (cytosol)
   Genes: WP_081434802.1

82. UDP-N-acetylmuramoyl-L-alanyl-D-glutamyl-meso-2,6-diaminopimelate synthetase, EC 6.3.2.13
   Meso-2,6-Diaminoheptanedioate + ATP + UDP-N-acetylmuramoyl-L-alanyl-D-glutamate => ADP + H+ + Phosphate + UDP-N-acetylmuramoyl-L-alanyl-D-gamma-glutamyl-meso-2,6-diaminopimelate  (cytosol)
   Genes: WP_015936774.1 or WP_043793960.1

83. Alpha-D-glucose cytidylyltransferase, EC 2.7.7.33
   CTP + D-Glucose 1-phosphate + H+ <=> Diphosphate + CDP-glucose  (cytosol)

84. CDP glucose 4 6 dehydratase, EC 4.2.1.45
   CDP-glucose => H2O + CDP-4-dehydro-6-deoxy-D-glucose  (cytosol)

85. CDP 4 dehydro 6 deoxyglucose reductase
   H+ + Nicotinamide adenine dinucleotide - reduced + CDP-4-dehydro-6-deoxy-D-glucose => H2O + Nicotinamide adenine dinucleotide + CDP-4-dehydro-3-6-dideoxy-D-glucose  (cytosol)

86. CDP abequose synthase
   H+ + Nicotinamide adenine dinucleotide - reduced + CDP-4-dehydro-3-6-dideoxy-D-glucose => Nicotinamide adenine dinucleotide + CDP-abequose  (cytosol)

87. Abequosyl transferase
   CDP-abequose + Undecaprenyl diphosphate galactose-rhamnose-mannose => CDP + H+ + Undecaprenyl diphosphate galactose-rhamnose-mannose-abequose  (cytosol)

88. O-antigen Acetyl-Transferase
   Acetyl-CoA + Undecaprenyl diphosphate galactose-rhamnose-mannose-abequose => Coenzyme A + Undecaprenyl diphosphate galactose-rhamnose-mannose-abequose-acetyl  (cytosol)

89. Glucose-1-phosphate thymidylyltransferase, EC 2.7.7.24
   DTTP + D-Glucose 1-phosphate + H+ => DTDPglucose + Diphosphate  (cytosol)
   Genes: WP_015937587.1 or WP_015937599.1

90. DTDPglucose 4,6-dehydratase, EC 4.2.1.46
   DTDPglucose => DTDP-4-dehydro-6-deoxy-D-glucose + H2O  (cytosol)
   Genes: WP_015937588.1 or WP_015937598.1 or WP_015938708.1

91. DTDP-4-dehydrorhamnose 3,5-epimerase, EC 5.1.3.13
   DTDP-4-dehydro-6-deoxy-D-glucose => DTDP-4-dehydro-6-deoxy-L-mannose  (cytosol)

92. DTDP-4-dehydrorhamnose reductase, EC 1.1.1.133
   DTDP-4-dehydro-6-deoxy-L-mannose + H+ + Nicotinamide adenine dinucleotide phosphate - reduced => DTDP-L-rhamnose + Nicotinamide adenine dinucleotide phosphate  (cytosol)
   Genes: WP_015937589.1

93. Rhamnosyl transferase
   DTDP-L-rhamnose + Undecaprenyl diphosphate galactose => DTDP + H+ + Undecaprenyl diphosphate galactose-rhamnose  (cytosol)

94. Mannosyl transferase
   GDP-D-mannose + Undecaprenyl diphosphate galactose-rhamnose => GDP + H+ + Undecaprenyl diphosphate galactose-rhamnose-mannose  (cytosol)

95. UTP-glucose-1-phosphate uridylyltransferase (irreversible), EC 2.7.7.9
   D-Glucose 1-phosphate + H+ + UTP => Diphosphate + UDPglucose  (cytosol)
   Genes: WP_015937746.1 or WP_015938067.1 or WP_015938110.1

96. UDPglucose 6-dehydrogenase, EC 1.1.1.22
   H2O + 2 Nicotinamide adenine dinucleotide + UDPglucose => 3 H+ + 2 Nicotinamide adenine dinucleotide - reduced + UDP-D-glucuronate  (cytosol)
   Genes: WP_015938097.1 or WP_015938709.1

97. Glutamine-fructose-6-phosphate transaminase, EC 2.6.1.16
   D-Fructose 6-phosphate + L-Glutamine => D-Glucosamine 6-phosphate + L-Glutamate  (cytosol)
   Genes: WP_015937795.1 or WP_015938674.1

98. Phosphoglucosamine mutase, EC 5.4.2.10
   D-Glucosamine 1-phosphate <=> D-Glucosamine 6-phosphate  (cytosol)

99. Glutamate racemase, EC 5.1.1.3
   D-Glutamate <=> L-Glutamate  (cytosol)
   Genes: WP_015937494.1

100. Mannose-1-phosphate guanylyltransferase (GDP), EC 2.7.7.22
   GDP + H+ + D-Mannose 1-phosphate => GDP-D-mannose + Phosphate  (cytosol)
   Genes: WP_015936419.1

101. Myo-inositol 1-phosphatase, EC 3.1.3.25
   H2O + 1D-myo-Inositol 1-phosphate => Myo-Inositol + Phosphate  (cytosol)
   Genes: WP_015936147.1 or WP_015936556.1

102. Murein polymerizing transglycosylase
   2 Undecaprenyl-diphospho-N-acetylmuramoyl-(N-acetylglucosamine)-L-ala-D-glu-meso-2,6-diaminopimeloyl-D-ala-D-ala => 2 H+ + Two linked disacharide pentapeptide murein units (uncrosslinked, middle of chain) + 2 Undecaprenyl diphosphate  (extracellular space)
   Genes: WP_015938335.1

103. Murein crosslinking transpeptidase 1A:(A2pm->D-ala) (periplasm)
   Two linked disacharide pentapeptide murein units (uncrosslinked, middle of chain) => D-Alanine + Two disacharide linked murein units, pentapeptide crosslinked tetrapeptide (A2pm->D-ala) (middle of chain)  (extracellular space)
   Genes: WP_015938335.1

104. Murein crosslinking transpeptidase 1B:(A2pm->A2pm) (periplasm)
   Two linked disacharide pentapeptide murein units (uncrosslinked, middle of chain) => D-Alanyl-D-alanine + Two disacharide linked murein units, pentapeptide corsslinked tripeptide (A2pm->A2pm) (middle of chain)  (extracellular space)
   Genes: WP_015938335.1

105. Murein polymerizing transglycosylase 2 (three linked units)
   Two linked disacharide pentapeptide murein units (uncrosslinked, middle of chain) + Undecaprenyl-diphospho-N-acetylmuramoyl-(N-acetylglucosamine)-L-ala-D-glu-meso-2,6-diaminopimeloyl-D-ala-D-ala => H+ + Three linked disacharide pentapeptide murein units (uncrosslinked, middle of chain) + Undecaprenyl diphosphate  (extracellular space)
   Genes: WP_015938335.1

106. Murein crosslinking transpeptidase 1A:(A2pm->D-ala) (periplasm)
   Three linked disacharide pentapeptide murein units (uncrosslinked, middle of chain) => 2 D-Alanine + Three disacharide linked murein units (pentapeptide crosslinked tetrapeptide (A2pm->D-ala) tetrapeptide corsslinked tetrapeptide (A2pm->D-ala)) (middle of chain)  (extracellular space)
   Genes: WP_015938335.1

107. Undecaprenyl-diphosphatase
   H2O + Undecaprenyl diphosphate => H+ + Phosphate + Undecaprenyl phosphate  (cytosol)
   Genes: WP_015937105.1

108. Undecaprenol-phosphate galactosephosphotransferase
   2 H+ + Undecaprenyl phosphate + UDPgalactose => UMP + Undecaprenyl diphosphate galactose  (cytosol)

Subsystem: Cell Envelope Biosynthesis